Glycolysis in Corynebacterium yudongzhengii

Class: Carbohydrate degradation. Proteins placed by automatic annotation (unreviewed entries).

Sub-pathway: D-glyceraldehyde 3-phosphate and glycerone phosphate from D-glucose
Step 2 of 4: glucose-6-phosphate isomerase (EC 5.3.1.9). Genes: pgi (DF222_04260, A0A2U1T837)
  alpha-D-glucose 6-phosphate = beta-D-fructose 6-phosphate [RHEA:11816]
Step 3 of 4: 6-phosphofructokinase (EC 2.7.1.11). Genes: pfkA (DF222_01115, A0A2U1T9A6)
  beta-D-fructose 6-phosphate + ATP = beta-D-fructose 1,6-bisphosphate + ADP + H(+) [RHEA:16109]
Step 4 of 4: fructose-bisphosphate aldolase (EC 4.1.2.13). Genes: DF222_09705 (A0A2U1T4T6)
  beta-D-fructose 1,6-bisphosphate = D-glyceraldehyde 3-phosphate + dihydroxyacetone phosphate [RHEA:14729]

Sub-pathway: D-glyceraldehyde 3-phosphate from glycerone phosphate
Step 1 of 1: triose-phosphate isomerase (EC 5.3.1.1). Genes: tpiA (DF222_02575, A0A2U1T8B1)
  D-glyceraldehyde 3-phosphate = dihydroxyacetone phosphate [RHEA:18585]

Sub-pathway: pyruvate from D-glyceraldehyde 3-phosphate
Step 2 of 5: phosphoglycerate kinase (EC 2.7.2.3). Genes: pgk (DF222_02570, A0A2U1T8B8)
  (2R)-3-phosphoglycerate + ATP = (2R)-3-phospho-glyceroyl phosphate + ADP [RHEA:14801]
Step 3 of 5: phosphoglycerate mutase (2,3-diphosphoglycerate-dependent) (EC 5.4.2.11); phosphoglycerate mutase (2,3-diphosphoglycerate-independent) (EC 5.4.2.12). Genes: gpmA (DF222_00065, A0A2U1T9M2)
  (2R)-2-phosphoglycerate = (2R)-3-phosphoglycerate [RHEA:15901]
Step 4 of 5: phosphopyruvate hydratase (EC 4.2.1.11). Genes: eno (DF222_06140, A0A2U1T716)
  (2R)-2-phosphoglycerate = phosphoenolpyruvate + H2O [RHEA:10164]
Step 5 of 5: pyruvate kinase (EC 2.7.1.40). Genes: pyk (DF222_06615, A0A2U1T6K6)
  pyruvate + ATP = phosphoenolpyruvate + ADP + H(+) [RHEA:18157]

Not placed at a step:
Other members. Genes: DF222_03335 (A0A2U1T811)
